Organism: Acinetobacter gerneri DSM 14967 = CIP 107464 = MTCC 9824. Proteins placed by automatic annotation (unreviewed entries).

Sub-pathway: N(2)-acetyl-L-ornithine from L-glutamate
Step 1 of 4: amino-acid N-acetyltransferase (EC 2.3.1.1). Genes: argA (F960_01118, N8ZTH6)
  L-glutamate + acetyl-CoA = N-acetyl-L-glutamate + CoA + H(+) [RHEA:24292]
Step 1 of 4: amino-acid N-acetyltransferase (EC 2.3.1.1); glutamate N-acetyltransferase (EC 2.3.1.35). Genes: argJ (F960_03328, N8ZL42)
  L-glutamate + acetyl-CoA = N-acetyl-L-glutamate + CoA + H(+) [RHEA:24292]
  N(2)-acetyl-L-ornithine + L-glutamate = N-acetyl-L-glutamate + L-ornithine [RHEA:15349]
Step 2 of 4: acetylglutamate kinase (EC 2.7.2.8). Genes: argB (F960_02040, N8YAK5)
  N-acetyl-L-glutamate + ATP = N-acetyl-L-glutamyl 5-phosphate + ADP [RHEA:14629]
Step 3 of 4: N-acetyl-gamma-glutamyl-phosphate reductase (EC 1.2.1.38). Genes: argC (F960_02917, N8Y7J3)
  N-acetyl-L-glutamate 5-semialdehyde + phosphate + NADP(+) = N-acetyl-L-glutamyl 5-phosphate + NADPH + H(+) [RHEA:21588]
Step 4 of 4: acetylornithine transaminase (EC 2.6.1.11). Genes: argD (F960_01685, N8ZR87)
  N(2)-acetyl-L-ornithine + 2-oxoglutarate = N-acetyl-L-glutamate 5-semialdehyde + L-glutamate [RHEA:18049]

Sub-pathway: carbamoyl phosphate from bicarbonate
Step 1 of 1: carbamoyl-phosphate synthase (glutamine-hydrolyzing) (EC 6.3.5.5). Genes: carA (F960_01151, N8YCC5)
  hydrogencarbonate + L-glutamine + 2 ATP + H2O = carbamoyl phosphate + L-glutamate + 2 ADP + phosphate + 2 H(+) [RHEA:18633]
  L-glutamine + H2O = L-glutamate + NH4(+) [RHEA:15889]
Step 1 of 1: carbamoyl-phosphate synthase (glutamine-hydrolyzing) (EC 6.3.5.5); carbamoyl-phosphate synthase (ammonia) (EC 6.3.4.16). Genes: carB (F960_01150, N8YCP7)
  hydrogencarbonate + L-glutamine + 2 ATP + H2O = carbamoyl phosphate + L-glutamate + 2 ADP + phosphate + 2 H(+) [RHEA:18633]
  hydrogencarbonate + NH4(+) + 2 ATP = carbamoyl phosphate + 2 ADP + phosphate + 2 H(+) [RHEA:18029]

Sub-pathway: L-arginine from L-ornithine and carbamoyl phosphate
Step 2 of 3: argininosuccinate synthase (EC 6.3.4.5). Genes: argG (F960_02422, N8Y9E9)
  L-citrulline + L-aspartate + ATP = 2-(N(omega)-L-arginino)succinate + AMP + diphosphate + H(+) [RHEA:10932]
Step 3 of 3: argininosuccinate lyase (EC 4.3.2.1). Genes: argH (F960_03777, N8ZKT8)
  2-(N(omega)-L-arginino)succinate = fumarate + L-arginine [RHEA:24020]

Pathway: L-arginine biosynthesis (amino-acid biosynthesis) in Acinetobacter gerneri DSM 14967 = CIP 107464 = MTCC 9824.
